Path2Models BMID000000141130: Methane metabolism
Organism: Leuconostoc sp. (strain C2)
20 reactions and 43 genes.
The model assigns no subsystems; reactions are grouped by the KEGG pathway of their KEGG reaction, so a group may be only a fragment of its pathway. Arrows are two-way because the pipeline did not curate directions.

1. D-fructose-1,6-bisphosphate D-glyceraldehyde-3-phosphate-lyase (glycerone-phosphate-forming), EC 4.1.2.13
   D-fructofuranose 1,6-bisphosphate(4-) ⇌ D-glyceraldehyde 3-phosphate + glycerone phosphate  (intracellular)
   Genes: LGMK_09110 or MetaCyc_GHM6_1884_MONOMER

2. 3-Phosphoserine:2-oxoglutarate aminotransferase, EC 2.6.1.52
   2-oxoglutarate + O-phospho-L-serine ⇌ 3-phospho-hydroxypyruvate + L-glutamate  (intracellular)
   Genes: LGMK_00820 or MetaCyc_GHM6_166_MONOMER

3. 3-Phospho-D-glycerate:NAD+ 2-oxidoreductase, EC 1.1.1.95
   H(+) + NADH(2-) + 3-phospho-hydroxypyruvate ⇌ 3-phospho-D-glycerate + NAD(+)  (intracellular)
   Genes: LGMK_00105 or LGMK_00825 or LGMK_06680 or MetaCyc_GHM6_22_MONOMER or MetaCyc_GHM6_548_MONOMER or MetaCyc_GHM6_1790_MONOMER

4. 2-Phospho-D-glycerate 2,3-phosphomutase, EC 5.4.2.1, 5.4.2.4
   3-phospho-D-glycerate ⇌ 2-phospho-D-glycerate  (intracellular)
   Genes: LGMK_00385 or LGMK_01225 or LGMK_05380 or LGMK_05415 or LGMK_07270 or MetaCyc_GHM6_79_MONOMER or MetaCyc_GHM6_248_MONOMER or MetaCyc_GHM6_1087_MONOMER or MetaCyc_GHM6_1096_MONOMER or MetaCyc_GHM6_1501_MONOMER

5. 2-phospho-D-glycerate hydro-lyase (phosphoenolpyruvate-forming), EC 4.2.1.11
   H2O + phosphoenolpyruvate ⇌ 2-phospho-D-glycerate  (intracellular)
   Genes: LGMK_05330 or MetaCyc_GHM6_1076_MONOMER

6. D-Glycerate:NAD+ 2-oxidoreductase, EC 1.1.1.26, 1.1.1.29, 1.1.1.79, 1.1.1.81
   H(+) + NADH(2-) + 3-hydroxypyruvate ⇌ D-glycerate + NAD(+)  (intracellular)
   Genes: LGMK_08640 or MetaCyc_GHM6_1792_MONOMER

7. Formate:NAD+ oxidoreductase, EC 1.2.1.2
   formate + NAD(+) ⇌ NADH(2-) + CO(2)  (intracellular)
   Genes: MetaCyc_GHM6_1382_MONOMER

8. phosphate:oxaloacetate carboxy-lyase (adding phosphate;phosphoenolpyruvate-forming), EC 4.1.1.31
   H(+) + oxaloacetate + phosphate ⇌ CO(2) + H2O + phosphoenolpyruvate  (intracellular)
   Genes: LGMK_04475

9. pyruvate:ferredoxin 2-oxidoreductase (CoA-acetylating), EC 1.2.7.-, 1.2.7.1
   H(+) + CO(2) + reduced ferredoxin + acetyl-CoA(4-) ⇌ CoA + oxidized ferredoxin + pyruvate  (intracellular)
   Genes: LGMK_00025 or LGMK_00030 or LGMK_00035 or LGMK_00040

10. ATP:pyruvate,water phosphotransferase, EC 2.7.9.2
   H2O + pyruvate + ATP ⇌ 2 H(+) + AMP + phosphoenolpyruvate + phosphate  (intracellular)
   Genes: LGMK_02560

11. (S)-malate:NAD+ oxidoreductase, EC 1.1.1.299, 1.1.1.37, 1.1.1.38
   H(+) + NADH(2-) + oxaloacetate ⇌ NAD(+) + (S)-malate  (intracellular)
   Genes: MetaCyc_GHM6_1233_MONOMER

12. acetyl-CoA:phosphate acetyltransferase, EC 2.3.1.8
   CoA + acetyl phosphate(2-) ⇌ acetyl-CoA(4-) + phosphate  (intracellular)
   Genes: LGMK_00795 or MetaCyc_GHM6_160_MONOMER or MetaCyc_GHM6_161_MONOMER

13. ATP:acetate phosphotransferase, EC 2.7.2.1, 2.7.2.15
   acetyl phosphate(2-) + ADP ⇌ acetate + ATP  (intracellular)
   Genes: LGMK_02485 or LGMK_07395 or MetaCyc_GHM6_496_MONOMER or MetaCyc_GHM6_1526_MONOMER

14. D-Fructose-1,6-bisphosphate 1-phosphohydrolase, EC 3.1.3.11
   H2O + D-fructofuranose 1,6-bisphosphate(4-) ⇌ beta-D-fructofuranose 6-phosphate(2-) + phosphate  (intracellular)
   Genes: MetaCyc_GHM6_804_MONOMER

15. ATP:D-fructose-6-phosphate 1-phosphotransferase, EC 2.7.1.11
   H(+) + D-fructofuranose 1,6-bisphosphate(4-) + ADP ⇌ ATP + beta-D-fructofuranose 6-phosphate(2-)  (intracellular)
   Genes: MetaCyc_GHM6_727_MONOMER

16. O-phospho-L-serine phosphohydrolase, EC 3.1.3.2, 3.1.3.26, 3.1.3.3, 3.1.3.8
   H2O + O-phospho-L-serine ⇌ L-serine + phosphate  (intracellular)

17. 5,10-Methylenetetrahydrofolate:glycine hydroxymethyltransferase, EC 2.1.2.1
   (6R)-5,10-methylenetetrahydrofolate + H2O + glycine ⇌ L-serine + (6S)-5,6,7,8-tetrahydrofolate  (intracellular)
   Genes: LGMK_02505 or MetaCyc_GHM6_500_MONOMER

18. 5,10-methylenetetrahydromethanopterin:glycine hydroxymethyltransferase, EC 2.1.2.-, 2.1.2.1
   H2O + glycine + 5,10-methylenetetrahydromethanopterin(3-) ⇌ L-serine + 5,6,7,8-tetrahydromethanopterin(3-)  (intracellular)
   Genes: LGMK_02505

19. L-Serine:glyoxylate aminotransferase, EC 2.6.1.45
   L-serine + glyoxylate ⇌ glycine + 3-hydroxypyruvate  (intracellular)
   Genes: LGMK_02505

20. S-(hydroxymethyl)glutathione synthase, EC 4.4.1.22
   formaldehyde + glutathione ⇌ S-(hydroxymethyl)glutathione(1-)  (intracellular)

Genes: LGMK_09110, MetaCyc_GHM6_1884_MONOMER, LGMK_05330, MetaCyc_GHM6_1076_MONOMER, LGMK_00385, LGMK_01225, LGMK_05380, LGMK_05415, LGMK_07270, MetaCyc_GHM6_79_MONOMER, MetaCyc_GHM6_248_MONOMER, MetaCyc_GHM6_1087_MONOMER, MetaCyc_GHM6_1096_MONOMER, MetaCyc_GHM6_1501_MONOMER, LGMK_00105, LGMK_00825, LGMK_06680, MetaCyc_GHM6_22_MONOMER, MetaCyc_GHM6_548_MONOMER, MetaCyc_GHM6_1790_MONOMER, LGMK_08640, MetaCyc_GHM6_1792_MONOMER, LGMK_00820, MetaCyc_GHM6_166_MONOMER, LGMK_02505, MetaCyc_GHM6_500_MONOMER, LGMK_00795, MetaCyc_GHM6_160_MONOMER, MetaCyc_GHM6_161_MONOMER, LGMK_02485, LGMK_07395, MetaCyc_GHM6_496_MONOMER, MetaCyc_GHM6_1526_MONOMER, LGMK_04475, LGMK_00025, LGMK_00030, LGMK_00035, LGMK_00040, LGMK_02560, MetaCyc_GHM6_804_MONOMER, MetaCyc_GHM6_727_MONOMER, MetaCyc_GHM6_1382_MONOMER, MetaCyc_GHM6_1233_MONOMER